Organism: Spirosoma foliorum. Proteins placed by automatic annotation (unreviewed entries).

Sub-pathway: 2-dehydro-3-deoxy-D-gluconate from pectin
Step 1 of 5: pectinesterase (EC 3.1.1.11). Genes: H3H32_26040 (A0A7G5GRA3)
  [(1->4)-alpha-D-galacturonosyl methyl ester](n) + n H2O = [(1->4)-alpha-D-galacturonosyl](n) + n methanol + n H(+) [RHEA:22380]
Step 4 of 5: 5-dehydro-4-deoxy-D-glucuronate isomerase (EC 5.3.1.17). Genes: kduI (H3H32_18760, A0A7G5H6P1)
  5-dehydro-4-deoxy-D-glucuronate = 3-deoxy-D-glycero-2,5-hexodiulosonate [RHEA:23896]

Pathway: pectin degradation (glycan metabolism) in Spirosoma foliorum.
